L-valine biosynthesis in Bartonella bovis 91-4

Class: Amino-acid biosynthesis. Proteins placed by automatic annotation (unreviewed entries).

Sub-pathway: L-valine from pyruvate
Step 1 of 4: acetolactate synthase (EC 2.2.1.6). Genes: ilvB (BBbe_08680, N6ULS6)
  2 pyruvate + H(+) = (2S)-2-acetolactate + CO2 [RHEA:25249]
Step 2 of 4: ketol-acid reductoisomerase (NADP(+)) (EC 1.1.1.86); ketol-acid reductoisomerase [NAD(P)(+)] (EC 1.1.1.383). Genes: ilvC (BBbe_08650, N6VBJ1)
  (2R)-2,3-dihydroxy-3-methylbutanoate + NADP(+) = (2S)-2-acetolactate + NADPH + H(+) [RHEA:22068]
  (2R,3R)-2,3-dihydroxy-3-methylpentanoate + NADP(+) = (S)-2-ethyl-2-hydroxy-3-oxobutanoate + NADPH + H(+) [RHEA:13493]
Step 3 of 4: dihydroxy-acid dehydratase (EC 4.2.1.9). Genes: ilvD (BBbe_00830, N6URP4)
  (2R)-2,3-dihydroxy-3-methylbutanoate = 3-methyl-2-oxobutanoate + H2O [RHEA:24809]
  (2R,3R)-2,3-dihydroxy-3-methylpentanoate = (S)-3-methyl-2-oxopentanoate + H2O [RHEA:27694]
Step 4 of 4: branched-chain-amino-acid transaminase (EC 2.6.1.42). Genes: ilvE (BBbe_07320, N6UQJ7)
  L-isoleucine + 2-oxoglutarate = (S)-3-methyl-2-oxopentanoate + L-glutamate [RHEA:24801]
  L-valine + 2-oxoglutarate = 3-methyl-2-oxobutanoate + L-glutamate [RHEA:24813]
  L-leucine + 2-oxoglutarate = 4-methyl-2-oxopentanoate + L-glutamate [RHEA:18321]
